L-leucine biosynthesis in Chara braunii

Class: Amino-acid biosynthesis. Proteins placed by automatic annotation (unreviewed entries).

Sub-pathway: L-leucine from 3-methyl-2-oxobutanoate
Step 1 of 4: 2-isopropylmalate synthase (EC 2.3.3.13). Genes: CBR_g23345 (A0A388L3X8)
  3-methyl-2-oxobutanoate + acetyl-CoA + H2O = (2S)-2-isopropylmalate + CoA + H(+) [RHEA:21524]
Step 3 of 4: 3-isopropylmalate dehydrogenase (EC 1.1.1.85). Genes: CBR_g24441 (A0A388JMT3), CBR_g7976 (A0A388KKV3)
  (2R,3S)-3-isopropylmalate + NAD(+) = 4-methyl-2-oxopentanoate + CO2 + NADH [RHEA:32271]

Not placed at a step:
Other members. Genes: CBR_g53549 (A0A388MAY2)
